Protein lipoylation via endogenous pathway in Brevundimonas mediterranea

Class: Protein modification. Proteins placed by automatic annotation (unreviewed entries).

Sub-pathway: protein N(6)-(lipoyl)lysine from octanoyl-[acyl-carrier-protein]
Step 1 of 2: lipoyl(octanoyl) transferase (EC 2.3.1.181). Genes: lipB (BREV_BREV_00790, A0A7Z9C5D1)
  octanoyl-[ACP] + L-lysyl-[protein] = N(6)-octanoyl-L-lysyl-[protein] + holo-[ACP] + H(+) [RHEA:17665]
Step 2 of 2: lipoyl synthase (EC 2.8.1.8). Genes: lipA (BREV_BREV_00588, A0A6G7ELE4)
  [[Fe-S] cluster scaffold protein carrying a second [4Fe-4S](2+) cluster] + N(6)-octanoyl-L-lysyl-[protein] + 2 oxidized [2Fe-2S]-[ferredoxin] + 2 S-adenosyl-L-methionine + 4 H(+) = [[Fe-S] cluster scaffold protein] + N(6)-[(R)-dihydrolipoyl]-L-lysyl-[protein] + 4 Fe(3+) + 2 hydrogen sulfide + 2 5'-deoxyadenosine + 2 L-methionine + 2 reduced [2Fe-2S]-[ferredoxin] [RHEA:16585]
